RNA processing > organelle machinery > post-transcriptional gene expression regulation > plastidial RNA processing factor (PPR287)
Saccharum spontaneum, MapMan bin assignment (PLAZA 5.0)

Identifier: 16.11.5.6
Parent bin: RNA processing > organelle machinery > post-transcriptional gene expression regulation

Genes assigned to this bin (4):
- Sspon.06G0009720-1A
- Sspon.06G0009720-1T
- Sspon.06G0009720-3C
- Sspon.06G0009720-4D
